Organism: Marichromatium purpuratum 984. Proteins placed by automatic annotation (unreviewed entries).

Member: D-alanine--D-alanine ligase (EC 6.3.2.4). Genes: ddl (MARPU_14225, W0E2A5)
  2 D-alanine + ATP = D-alanyl-D-alanine + ADP + phosphate + H(+) [RHEA:11224]
Member: UDP-N-acetylmuramate dehydrogenase (EC 1.3.1.98). Genes: murB (MARPU_14230, W0E5Q3)
  UDP-N-acetyl-alpha-D-muramate + NADP(+) = UDP-N-acetyl-3-O-(1-carboxyvinyl)-alpha-D-glucosamine + NADPH + H(+) [RHEA:12248]
Member: glutamate racemase (EC 5.1.1.3). Genes: murI (MARPU_02575, W0E0X4)
  L-glutamate = D-glutamate [RHEA:12813]
Member: UDP-N-acetylmuramoyl-L-alanine--D-glutamate ligase (EC 6.3.2.9). Genes: murD (MARPU_14250, W0E2B0)
  UDP-N-acetyl-alpha-D-muramoyl-L-alanine + D-glutamate + ATP = UDP-N-acetyl-alpha-D-muramoyl-L-alanyl-D-glutamate + ADP + phosphate + H(+) [RHEA:16429]
Member: UDP-N-acetylglucosamine 1-carboxyvinyltransferase (EC 2.5.1.7). Genes: murA (MARPU_01745, W0DWA9)
  phosphoenolpyruvate + UDP-N-acetyl-alpha-D-glucosamine = UDP-N-acetyl-3-O-(1-carboxyvinyl)-alpha-D-glucosamine + phosphate [RHEA:18681]
Member: UDP-N-acetylmuramate--L-alanine ligase (EC 6.3.2.8). Genes: murC (MARPU_14235, W0E6N3)
  UDP-N-acetyl-alpha-D-muramate + L-alanine + ATP = UDP-N-acetyl-alpha-D-muramoyl-L-alanine + ADP + phosphate + H(+) [RHEA:23372]
Member: UDP-N-acetylmuramoyl-L-alanyl-D-glutamate--2,6-diaminopimelate ligase (EC 6.3.2.13). Genes: murE (MARPU_14265, W0E1Y8)
  UDP-N-acetyl-alpha-D-muramoyl-L-alanyl-D-glutamate + meso-2,6-diaminopimelate + ATP = UDP-N-acetyl-alpha-D-muramoyl-L-alanyl-gamma-D-glutamyl-meso-2,6-diaminopimelate + ADP + phosphate + H(+) [RHEA:23676]
Member: peptidoglycan glycosyltransferase (EC 2.4.99.28). Genes: MARPU_03295 (W0DWL9), mtgA (MARPU_08410, W0DZ46), MARPU_02105 (W0E109), MARPU_08405 (W0E3U1), mrdB (MARPU_16680, W0E723), ftsW (MARPU_14245, W0E735), mtgA (MARPU_16235, W0E853)
  [GlcNAc-(1->4)-Mur2Ac(oyl-L-Ala-gamma-D-Glu-L-Lys-D-Ala-D-Ala)](n)-di-trans,octa-cis-undecaprenyl diphosphate + beta-D-GlcNAc-(1->4)-Mur2Ac(oyl-L-Ala-gamma-D-Glu-L-Lys-D-Ala-D-Ala)-di-trans,octa-cis-undecaprenyl diphosphate = [GlcNAc-(1->4)-Mur2Ac(oyl-L-Ala-gamma-D-Glu-L-Lys-D-Ala-D-Ala)](n+1)-di-trans,octa-cis-undecaprenyl diphosphate + di-trans,octa-cis-undecaprenyl diphosphate + H(+) [RHEA:23708]
Member: UDP-N-acetylmuramoyl-tripeptide--D-alanyl-D-alanine ligase (EC 6.3.2.10). Genes: murF (MARPU_06275, W0E1W3), murF (MARPU_14260, W0E6N8)
  D-alanyl-D-alanine + UDP-N-acetyl-alpha-D-muramoyl-L-alanyl-gamma-D-glutamyl-meso-2,6-diaminopimelate + ATP = UDP-N-acetyl-alpha-D-muramoyl-L-alanyl-gamma-D-glutamyl-meso-2,6-diaminopimeloyl-D-alanyl-D-alanine + ADP + phosphate + H(+) [RHEA:28374]
Member: phospho-N-acetylmuramoyl-pentapeptide-transferase (EC 2.7.8.13). Genes: mraY (MARPU_14255, W0E5Q6)
  UDP-N-acetyl-alpha-D-muramoyl-L-alanyl-gamma-D-glutamyl-meso-2,6-diaminopimeloyl-D-alanyl-D-alanine + di-trans,octa-cis-undecaprenyl phosphate = di-trans,octa-cis-undecaprenyl diphospho-N-acetyl-alpha-D-muramoyl-L-alanyl-D-glutamyl-meso-2,6-diaminopimeloyl-D-alanyl-D-alanine + UMP [RHEA:28386]
Member: undecaprenyldiphospho-muramoylpentapeptide beta-N-acetylglucosaminyltransferase (EC 2.4.1.227). Genes: murG (MARPU_14240, W0E1Y2)
  di-trans,octa-cis-undecaprenyl diphospho-N-acetyl-alpha-D-muramoyl-L-alanyl-D-glutamyl-meso-2,6-diaminopimeloyl-D-alanyl-D-alanine + UDP-N-acetyl-alpha-D-glucosamine = di-trans,octa-cis-undecaprenyl diphospho-[N-acetyl-alpha-D-glucosaminyl-(1->4)]-N-acetyl-alpha-D-muramoyl-L-alanyl-D-glutamyl-meso-2,6-diaminopimeloyl-D-alanyl-D-alanine + UDP + H(+) [RHEA:31227]
Other members. Genes: MARPU_00685 (W0DVR2), MARPU_02595 (W0DWP8), murJ (MARPU_02755, W0DWS3), MARPU_11680 (W0E0M2), MARPU_03070 (W0E164), MARPU_15050 (W0E2P1), mrdA (MARPU_16675, W0E3I9), MARPU_08295 (W0E3S5), MARPU_11360 (W0E5N5), ftsI (MARPU_14270, W0E740), MARPU_16695 (W0E8D7)

Pathway: peptidoglycan biosynthesis (cell wall biogenesis) in Marichromatium purpuratum 984.
